A KEGG organism pathway
Organism: Paenibacillus terrae (Prokaryotes > Bacteria > Bacilli > Paenibacillus)
Genes are placed on KEGG's reference pathway by orthology. The organism may not use every step.

## Reaction sequence 1
1) L-Aspartate => 4-Phospho-L-aspartate. ATP + L-Aspartate <=> ADP + 4-Phospho-L-aspartate (R00480, EC 2.7.2.4). Catalysed by aspartate kinase: HPL003_18445, HPL003_24145.
2) 4-Phospho-L-aspartate => L-Aspartate 4-semialdehyde. L-Aspartate 4-semialdehyde + Orthophosphate + NADP+ <=> 4-Phospho-L-aspartate + NADPH + H+ (R02291, EC 1.2.1.11). Catalysed by aspartate-semialdehyde dehydrogenase: HPL003_18440.
3) L-Aspartate 4-semialdehyde <=> L-Homoserine. L-Homoserine + NAD+ <=> L-Aspartate 4-semialdehyde + NADH + H+ (R01773, EC 1.1.1.3). Catalysed by homoserine dehydrogenase: HPL003_00025. Alternatively: L-Homoserine + NADP+ <=> L-Aspartate 4-semialdehyde + NADPH + H+ (R01775, EC 1.1.1.3). Catalysed by homoserine dehydrogenase: HPL003_00025.
4) L-Homoserine => O-Phospho-L-homoserine. ATP + L-Homoserine <=> ADP + O-Phospho-L-homoserine (R01771, EC 2.7.1.39). Catalysed by homoserine kinase: HPL003_00020; homoserine kinase type II: HPL003_26385.
5) O-Phospho-L-homoserine => L-Threonine. O-Phospho-L-homoserine + H2O <=> L-Threonine + Orthophosphate (R01466, EC 4.2.3.1). Catalysed by threonine synthase: HPL003_26765.

## Reaction sequence 2
1) 3-Phospho-D-glycerate <=> 3-Phosphonooxypyruvate. 3-Phospho-D-glycerate + NAD+ <=> 3-Phosphonooxypyruvate + NADH + H+ (R01513, EC 1.1.1.95). Catalysed by D-3-phosphoglycerate dehydrogenase / 2-oxoglutarate reductase: HPL003_23565.
2) 3-Phosphonooxypyruvate <=> O-Phospho-L-serine. O-Phospho-L-serine + 2-Oxoglutarate <=> 3-Phosphonooxypyruvate + L-Glutamate (R04173, EC 2.6.1.52). Catalysed by phosphoserine aminotransferase: HPL003_15740.
3) O-Phospho-L-serine => L-Serine. O-Phospho-L-serine + H2O <=> L-Serine + Orthophosphate (R00582, EC 3.1.3.3). Catalysed by phosphoserine phosphatase: HPL003_20110.

## Reaction sequence 3
1) Glycine + Lipoylprotein <=> [Protein]-S8-aminomethyldihydrolipoyllysine + CO2 (R03425, EC 1.4.4.2). Catalysed by glycine cleavage system P protein (glycine dehydrogenase) subunit 1: HPL003_27555; glycine cleavage system P protein (glycine dehydrogenase) subunit 2: HPL003_27560.
2) [Protein]-S8-aminomethyldihydrolipoyllysine + Tetrahydrofolate <=> Dihydrolipoylprotein + 5,10-Methylenetetrahydrofolate + Ammonia (R04125, EC 2.1.2.10). Catalysed by glycine cleavage system T protein (aminomethyltransferase): HPL003_27550.
3) Dihydrolipoylprotein => Lipoylprotein. Dihydrolipoylprotein + NAD+ <=> Lipoylprotein + NADH + H+ (R03815, EC 1.8.1.4). Catalysed by dihydrolipoyl dehydrogenase: HPL003_20290, HPL003_23830, HPL003_16435.
4) From the substrate of step 2: Glycine + Tetrahydrofolate => Ammonia + 5,10-Methylenetetrahydrofolate. Glycine + Tetrahydrofolate + NAD+ <=> 5,10-Methylenetetrahydrofolate + Ammonia + CO2 + NADH + H+ (R01221, EC 1.4.1.27). Catalysed by glycine cleavage system P protein (glycine dehydrogenase) subunit 1: HPL003_27555; glycine cleavage system P protein (glycine dehydrogenase) subunit 2: HPL003_27560; dihydrolipoyl dehydrogenase: HPL003_20290, HPL003_23830, HPL003_16435; glycine cleavage system T protein (aminomethyltransferase): HPL003_27550; glycine cleavage system H protein: HPL003_27545.

## Further reactions
  L-Aspartate 4-semialdehyde => L-2,4-Diaminobutanoate. L-Glutamate + L-Aspartate 4-semialdehyde <=> 2-Oxoglutarate + L-2,4-Diaminobutanoate (R06977, EC 2.6.1.76). Catalysed by diaminobutyrate-2-oxoglutarate transaminase: HPL003_22390.
  Glycine <=> L-Serine. 5,10-Methylenetetrahydrofolate + Glycine + H2O <=> Tetrahydrofolate + L-Serine (R00945, EC 2.1.2.1). Catalysed by glycine hydroxymethyltransferase: HPL003_04815.
  L-Serine => Pyruvate. L-Serine <=> Pyruvate + Ammonia (R00220, EC 4.3.1.17, 4.3.1.19). Catalysed by L-serine dehydratase: HPL003_02390, HPL003_09605, HPL003_09610; threonine dehydratase: HPL003_11900.
  L-Cystathionine <=> L-Cysteine. L-Cystathionine + H2O <=> L-Cysteine + Ammonia + 2-Oxobutanoate (R01001, EC 4.4.1.1). Catalysed by cystathionine gamma-lyase / homocysteine desulfhydrase: HPL003_19390.
  L-Threonine <=> Glycine. L-Threonine <=> Glycine + Acetaldehyde (R00751, EC 4.1.2.48). Catalysed by threonine aldolase: HPL003_03435.
  Glycine <=> L-Allothreonine. L-Allothreonine <=> Glycine + Acetaldehyde (R06171, EC 4.1.2.48). Catalysed by threonine aldolase: HPL003_03435.
  Glycine => N,N-Dimethylglycine. 2 S-Adenosyl-L-methionine + Glycine <=> 2 S-Adenosyl-L-homocysteine + N,N-Dimethylglycine (R10060, EC 2.1.1.156). Catalysed by glycine/sarcosine N-methyltransferase: HPL003_02090.
  L-Threonine => 2-Oxobutanoate. L-Threonine <=> 2-Oxobutanoate + Ammonia (R00996, EC 4.3.1.19). Catalysed by threonine dehydratase: HPL003_11900.
  L-Serine => Phosphatidylserine. CDP-diacylglycerol + L-Serine <=> CMP + Phosphatidylserine (R01800, EC 2.7.8.8). Catalysed by CDP-diacylglycerol---serine O-phosphatidyltransferase: HPL003_04035, HPL003_10940.
  L-Serine => L-Tryptophan. L-Serine + Indoleglycerol phosphate <=> L-Tryptophan + D-Glyceraldehyde 3-phosphate + H2O (R02722, EC 4.2.1.20). Catalysed by tryptophan synthase alpha chain: HPL003_23345; tryptophan synthase beta chain: HPL003_23350.
  D-Glycerate => 2-Phospho-D-glycerate. D-Glycerate + ATP <=> 2-Phospho-D-glycerate + ADP (R08572, EC 2.7.1.165). Catalysed by glycerate 2-kinase: HPL003_06910.
  2-Phospho-D-glycerate <=> 3-Phospho-D-glycerate (R01518, EC 5.4.2.11, 5.4.2.12). Catalysed by 2,3-bisphosphoglycerate-dependent phosphoglycerate mutase: HPL003_26410, gpmA (HPL003_05835), HPL003_07995; 2,3-bisphosphoglycerate-independent phosphoglycerate mutase: HPL003_08395.

## Compounds on the reference map, across all species
CO2; Ammonia; Pyruvate; Glycine; Glyoxylate; L-Aspartate; L-Serine; L-Tryptophan; L-Cysteine; Tetrahydrofolate; 2-Oxobutanoate; Choline; 5,10-Methylenetetrahydrofolate; Hydroxypyruvate; L-Threonine; 3-Phospho-D-glycerate; Sarcosine; D-Glycerate; L-Homoserine; Creatine; 5-Aminolevulinate; L-Aspartate 4-semialdehyde; Methylglyoxal; Betaine aldehyde; Guanidinoacetate; 2-Phospho-D-glycerate; Betaine; D-Serine; 1,3-Diaminopropane; O-Phospho-L-serine; N,N-Dimethylglycine; O-Phospho-L-homoserine; [Protein]-S8-aminomethyldihydrolipoyllysine; Aminoacetone; Lipoylprotein; L-Cystathionine; Phosphatidylserine; Dihydrolipoylprotein; 4-Phospho-L-aspartate; (R)-1-Aminopropan-2-ol; 3-Phosphonooxypyruvate; L-2,4-Diaminobutanoate; L-2-Amino-3-oxobutanoic acid; L-Allothreonine; Ectoine; N(gamma)-Acetyldiaminobutyrate; 5-Hydroxyectoine; N(alpha)-Acetyl-L-2,4-diaminobutyrate

Name of this pathway: Glycine, serine and threonine metabolism - Paenibacillus terrae
KEGG pathway pta00260
Class: Metabolism > Amino acid metabolism

Serine is derived from 3-phospho-D-glycerate, an intermediate of glycolysis, and glycine is derived from serine. Threonine is an essential amino acid, which animals cannot synthesize. In bacteria and plants, threonine is derived from aspartate.

## Modules complete in this genome
  Serine biosynthesis, glycerate-3P => serine (M00020)
  Threonine biosynthesis, aspartate => homoserine => threonine (M00018)
  Glycine cleavage system (M00621)

## Related pathways
  Glycolysis / Gluconeogenesis; Citrate cycle (TCA cycle); Purine metabolism; Alanine, aspartate and glutamate metabolism; Cysteine and methionine metabolism; Valine, leucine and isoleucine biosynthesis; Lysine biosynthesis; Arginine and proline metabolism; Cyanoamino acid metabolism; D-Amino acid metabolism; Glycerophospholipid metabolism; Sphingolipid metabolism; Pyruvate metabolism; Glyoxylate and dicarboxylate metabolism; Propanoate metabolism; Methane metabolism; Porphyrin metabolism; Sulfur metabolism
